Organism: Mycetocola lacteus. Proteins placed by automatic annotation (unreviewed entries).

Sub-pathway: L-threonine from L-aspartate
Step 1 of 5: aspartate kinase (EC 2.7.2.4). Genes: D9V34_16910 (A0A3L7AFV2)
  L-aspartate + ATP = 4-phospho-L-aspartate + ADP [RHEA:23776]
Step 2 of 5: aspartate-semialdehyde dehydrogenase (EC 1.2.1.11). Genes: asd (D9V34_16915, A0A3L7AEJ8)
  L-aspartate 4-semialdehyde + phosphate + NADP(+) = 4-phospho-L-aspartate + NADPH + H(+) [RHEA:24284]
Step 3 of 5: homoserine dehydrogenase (EC 1.1.1.3). Genes: D9V34_08690 (A0A3L7AVF5)
  L-homoserine + NAD(+) = L-aspartate 4-semialdehyde + NADH + H(+) [RHEA:15757]
  L-homoserine + NADP(+) = L-aspartate 4-semialdehyde + NADPH + H(+) [RHEA:15761]
Step 4 of 5: homoserine kinase (EC 2.7.1.39). Genes: thrB (D9V34_08685, A0A3L7AUT6)
  L-homoserine + ATP = O-phospho-L-homoserine + ADP + H(+) [RHEA:13985]

Pathway: L-threonine biosynthesis (amino-acid biosynthesis) in Mycetocola lacteus.
